CDP-diacylglycerol biosynthesis in Galdieria sulphuraria

Class: Phospholipid metabolism. Proteins placed by automatic annotation (unreviewed entries).

Sub-pathway: CDP-diacylglycerol from sn-glycerol 3-phosphate
Step 3 of 3: phosphatidate cytidylyltransferase (EC 2.7.7.41). Genes: Gasu_26040 (M2W2U2), Gasu_30330 (M2Y1A2)
  a 1,2-diacyl-sn-glycero-3-phosphate + CTP + H(+) = a CDP-1,2-diacyl-sn-glycerol + diphosphate [RHEA:16229]

Not placed at a step:
Other members. Genes: Gasu_39300 (M2XEY2)
